clopidogrel pharmacodynamics pathway
Chinchilla lanigera, Rat Genome Database Pathway Ontology annotations

The pathway of clopidogrel-target interaction and of the biochemical or physiological responses to drug. The drug is an inhibitor of purinergic receptor P2RY12 a G-protein coupled receptor and chemoreceptor for adenosine diphosphate (ADP) receptor. Genetic variations can cause differences in the response of the organism to the drug.

Identifier: PW:0001467
Parent terms: is a clopidogrel drug pathway
Evidence codes: ISO sequence orthology

Genes annotated directly: ISO from SMPDB (4):
- Abcb1 (ATP binding cassette subfamily B member 1)
- Pon1 (paraoxonase 1)
- P2ry12 (purinergic receptor P2Y12)
- LOC102010322 (cytochrome P450 1A2)
